Biotin metabolism - Pseudoalteromonas luteoviolacea
KEGG pathway plz00780
Organism: Pseudoalteromonas luteoviolacea (Prokaryotes > Bacteria > other Gammaproteobacteria > Pseudoalteromonas)
Genes are placed on KEGG's reference pathway by orthology. The organism may not use every step.
Class: Metabolism > Metabolism of cofactors and vitamins

Biotin (vitamin H or vitamin B7) is the essential cofactor of biotin-dependent carboxylases, such as pyruvate carboxylase and acetyl-CoA carboxylase. Mammals cannot synthesize biotin, while in bacteria, fungi, and plants it is synthesized from pimelate thioester through different pathways. In E. coli and many organisms, pimelate thioester is derived from malonyl-ACP. The pathway starts with the methylation to malonyl-ACP methyl ester, followed by the fatty acid chain elongation cycle to form pimeloyl-ACP methyl ester, which is then demethylated to form pimeloyl-ACP. Pimeloyl-ACP is converted to biotin through the final four steps in the biotin bicyclic ring assembly, which are conserved among biotin-producing organisms. In B. subtilis, biotin is derived from pimeloyl-ACP formed by oxidative cleavage of long-chain acyl-ACPs. Some bacteria synthesize biotin from pimeloyl-CoA derived from pimelate. Biotin is covalently attached to biotin-dependent carboxylase by biotin protein ligase, also known as holocarboxylase synthase in mammals, to form an active holocarboxylase. After degradation of the biotinylated carboxylase into biocytin, it is further degraded by biotinidase to release free biotin, which is recycled in holocarboxylase synthesis. Biotin is catabolized by beta-oxidation of the valeric acid side chain or oxidation of sulfur in the heterocyclic ring.

Pimeloyl-ACP biosynthesis, BioC-BioH pathway, malonyl-ACP => pimeloyl-ACP (module M00572, complete in this genome)
(1) Malonyl-[acyl-carrier protein] => Malonyl-[acp] methyl ester. S-Adenosyl-L-methionine + Malonyl-[acyl-carrier protein] <=> S-Adenosyl-L-homocysteine + Malonyl-[acp] methyl ester (R09543, EC 2.1.1.197). Catalysed by malonyl-CoA O-methyltransferase: S4054249_09645.
(2) Malonyl-[acp] methyl ester => 3-Ketoglutaryl-[acp] methyl ester. Malonyl-[acp] methyl ester + Malonyl-[acyl-carrier protein] <=> 3-Ketoglutaryl-[acp] methyl ester + CO2 + Acyl-carrier protein (R10115, EC 2.3.1.179, 2.3.1.41). Catalysed by 3-oxoacyl-[acyl-carrier-protein] synthase I: S4054249_08645, S4054249_00665; 3-oxoacyl-[acyl-carrier-protein] synthase II: S4054249_13820, S4054249_14440.
(3) 3-Ketoglutaryl-[acp] methyl ester => 3-Hydroxyglutaryl-[acp] methyl ester. 3-Ketoglutaryl-[acp] methyl ester + NADPH + H+ <=> 3-Hydroxyglutaryl-[acp] methyl ester + NADP+ (R10116, EC 1.1.1.100). Catalysed by 3-oxoacyl-[acyl-carrier protein] reductase: S4054249_06250, fabG (S4054249_13755), S4054249_13800, fabG (S4054249_13870), fabG (S4054249_14450).
(4) 3-Hydroxyglutaryl-[acp] methyl ester => Enoylglutaryl-[acp] methyl ester. 3-Hydroxyglutaryl-[acp] methyl ester <=> Enoylglutaryl-[acp] methyl ester + H2O (R10117, EC 4.2.1.59). Catalysed by 3-hydroxyacyl-[acyl-carrier-protein] dehydratase: S4054249_06670, S4054249_13805.
(5) Enoylglutaryl-[acp] methyl ester => Glutaryl-[acp] methyl ester. Enoylglutaryl-[acp] methyl ester + NADPH + H+ <=> Glutaryl-[acp] methyl ester + NADP+ (R10118, EC 1.3.1.10). Catalysed by enoyl-[acyl-carrier protein] reductase I: S4054249_25120.
(6) Glutaryl-[acp] methyl ester => 3-Ketopimeloyl-[acp] methyl ester. Glutaryl-[acp] methyl ester + Malonyl-[acyl-carrier protein] <=> 3-Ketopimeloyl-[acp] methyl ester + CO2 + Acyl-carrier protein (R10119, EC 2.3.1.179, 2.3.1.41). Catalysed by 3-oxoacyl-[acyl-carrier-protein] synthase I: S4054249_08645, S4054249_00665; 3-oxoacyl-[acyl-carrier-protein] synthase II: S4054249_13820, S4054249_14440.
(7) 3-Ketopimeloyl-[acp] methyl ester => 3-Hydroxypimeloyl-[acp] methyl ester. 3-Ketopimeloyl-[acp] methyl ester + NADPH + H+ <=> 3-Hydroxypimeloyl-[acp] methyl ester + NADP+ (R10120, EC 1.1.1.100). Catalysed by 3-oxoacyl-[acyl-carrier protein] reductase: S4054249_06250, fabG, S4054249_13800.
(8) 3-Hydroxypimeloyl-[acp] methyl ester => Enoylpimeloyl-[acp] methyl ester. 3-Hydroxypimeloyl-[acp] methyl ester <=> Enoylpimeloyl-[acp] methyl ester + H2O (R10121, EC 4.2.1.59). Catalysed by 3-hydroxyacyl-[acyl-carrier-protein] dehydratase: S4054249_06670, S4054249_13805.
(9) Enoylpimeloyl-[acp] methyl ester => Pimeloyl-[acyl-carrier protein] methyl ester. Enoylpimeloyl-[acp] methyl ester + NADPH + H+ <=> Pimeloyl-[acyl-carrier protein] methyl ester + NADP+ (R10122, EC 1.3.1.10). Catalysed by enoyl-[acyl-carrier protein] reductase I: S4054249_25120.
(10) Pimeloyl-[acyl-carrier protein] methyl ester => Pimeloyl-[acyl-carrier protein]. Pimeloyl-[acyl-carrier protein] methyl ester + H2O <=> Pimeloyl-[acyl-carrier protein] + Methanol (R09725, EC 3.1.1.85). Catalysed by pimeloyl-[acyl-carrier protein] methyl ester esterase: S4054249_02015.

Biotin biosynthesis, pimeloyl-ACP/CoA => biotin (module M00123, complete in this genome)
(1) Pimeloyl-[acyl-carrier protein] => 8-Amino-7-oxononanoate. Pimeloyl-[acyl-carrier protein] + L-Alanine <=> 8-Amino-7-oxononanoate + Acyl-carrier protein + CO2 (R10124, EC 2.3.1.47). Catalysed by 8-amino-7-oxononanoate synthase: S4054249_09640.
(2) New starting compound: Pimeloyl-CoA => 8-Amino-7-oxononanoate. Pimeloyl-CoA + L-Alanine <=> 8-Amino-7-oxononanoate + CoA + CO2 (R03210, EC 2.3.1.47). Catalysed by 8-amino-7-oxononanoate synthase: S4054249_09640.
(3) 8-Amino-7-oxononanoate => 7,8-Diaminononanoate. S-Adenosyl-L-methionine + 8-Amino-7-oxononanoate <=> S-Adenosyl-4-methylthio-2-oxobutanoate + 7,8-Diaminononanoate (R03231, EC 2.6.1.62). Catalysed by adenosylmethionine---8-amino-7-oxononanoate aminotransferase: S4054249_09630.
(4) 7,8-Diaminononanoate => Dethiobiotin. ATP + 7,8-Diaminononanoate + CO2 <=> ADP + Orthophosphate + Dethiobiotin (R03182, EC 6.3.3.3). Catalysed by dethiobiotin synthetase: bioD (S4054249_09650).
(5) Dethiobiotin => Biotin. Dethiobiotin + Sulfur donor + 2 S-Adenosyl-L-methionine + 2 e- + 2 H+ <=> Biotin + 2 L-Methionine + 2 5'-Deoxyadenosine (R01078, EC 2.8.1.6). Catalysed by biotin synthase: S4054249_09635.

Further reactions
* 8-Amino-7-(carboxyamino)nonanoate => Dethiobiotin. 8-Amino-7-(carboxyamino)nonanoate + ATP <=> Dethiobiotin + ADP + Orthophosphate (R12934, EC 6.3.3.3). Catalysed by dethiobiotin synthetase: bioD.
* Biotin => Biotinyl-5'-AMP. ATP + Biotin <=> Diphosphate + Biotinyl-5'-AMP (R01074, EC 6.3.4.15). Catalysed by BirA family transcriptional regulator, biotin operon repressor / biotin---[acetyl-CoA-carboxylase] ligase: S4054249_00615.
* Biotinyl-5'-AMP => Holo-[carboxylase]. Biotinyl-5'-AMP + Apo-[carboxylase] <=> AMP + Holo-[carboxylase] (R05145, EC 6.3.4.15). Catalysed by BirA family transcriptional regulator, biotin operon repressor / biotin---[acetyl-CoA-carboxylase] ligase: S4054249_00615.

Modules complete in this genome
* Biotin biosynthesis, pimeloyl-ACP/CoA => biotin (M00123)
* Pimeloyl-ACP biosynthesis, BioC-BioH pathway, malonyl-ACP => pimeloyl-ACP (M00572)
